Organism: Certhia familiaris. Proteins placed by automatic annotation (unreviewed entries).

Sub-pathway: L-asparagine from L-aspartate (L-Gln route)
Step 1 of 1: asparagine synthase (glutamine-hydrolyzing) (EC 6.3.5.4). Genes: Asns (CERFAM_R09463, A0A851RXJ6)
  L-aspartate + L-glutamine + ATP + H2O = L-asparagine + L-glutamate + AMP + diphosphate + H(+) [RHEA:12228]

Pathway: L-asparagine biosynthesis (amino-acid biosynthesis) in Certhia familiaris.
